Organism: Acidovorax soli. Proteins placed by automatic annotation (unreviewed entries).

Sub-pathway: 1-deoxy-D-xylulose 5-phosphate from D-glyceraldehyde 3-phosphate and pyruvate
Step 1 of 1: 1-deoxy-D-xylulose-5-phosphate synthase (EC 2.2.1.7). Genes: dxs (SAMN05421875_11357, A0A1H4B9T7), dxs (HNP48_001873, A0A7X0PCV4)
  D-glyceraldehyde 3-phosphate + pyruvate + H(+) = 1-deoxy-D-xylulose 5-phosphate + CO2 [RHEA:12605]

Pathway: 1-deoxy-D-xylulose 5-phosphate biosynthesis (metabolic intermediate biosynthesis) in Acidovorax soli.
